A KEGG organism pathway
Organism: Scedosporium apiospermum (Eukaryotes > Fungi > Ascomycetes > Sordariomycetes)
Derived from the reference map by orthology, which does not show that the pathway is active here.

[Reactions]
(6Z,9Z,12Z,15Z,18Z,21Z)-3-Oxotetracosahexaenoyl-CoA => (4Z,7Z,10Z,13Z,16Z,19Z)-Docosahexaenoyl-CoA. (4Z,7Z,10Z,13Z,16Z,19Z)-Docosahexaenoyl-CoA + Acetyl-CoA <=> CoA + (6Z,9Z,12Z,15Z,18Z,21Z)-3-Oxotetracosahexaenoyl-CoA (R07937, EC 2.3.1.16, 2.3.1.176). Catalysed by acetyl-CoA acyltransferase 1: SAPIO_CDS1549, SAPIO_CDS8093; sterol carrier protein 2: SAPIO_CDS6035.
(6Z,9Z,12Z,15Z,18Z)-3-Oxotetracosapentaenoyl-CoA => (4Z,7Z,10Z,13Z,16Z)-Docosapentaenoyl-CoA. (4Z,7Z,10Z,13Z,16Z)-Docosapentaenoyl-CoA + Acetyl-CoA <=> CoA + (6Z,9Z,12Z,15Z,18Z)-3-Oxotetracosapentaenoyl-CoA (R07953, EC 2.3.1.16, 2.3.1.176). Catalysed by acetyl-CoA acyltransferase 1: SAPIO_CDS1549, SAPIO_CDS8093; sterol carrier protein 2: SAPIO_CDS6035.
Palmitoyl-CoA => 3-Oxostearoyl-CoA + CO2 + CoA. Malonyl-CoA + Palmitoyl-CoA <=> 3-Oxostearoyl-CoA + CoA + CO2 (R07758, EC 2.3.1.199). Catalysed by fatty acid elongase 3: SAPIO_CDS8936.
3-Oxostearoyl-CoA + NADPH + H+ => NADP+ + 3-Hydroxyoctadecanoyl-CoA. 3-Oxostearoyl-CoA + NADPH + H+ <=> 3-Hydroxyoctadecanoyl-CoA + NADP+ (R07759, EC 1.1.1.330). Catalysed by 17beta-estradiol 17-dehydrogenase / very-long-chain 3-oxoacyl-CoA reductase: SAPIO_CDS8465.
3-Hydroxyoctadecanoyl-CoA => (2E)-Octadecenoyl-CoA. 3-Hydroxyoctadecanoyl-CoA <=> (2E)-Octadecenoyl-CoA + H2O (R07760, EC 4.2.1.134). Catalysed by very-long-chain (3R)-3-hydroxyacyl-CoA dehydratase: SAPIO_CDS5771.
NADPH + H+ + (2E)-Octadecenoyl-CoA => Stearoyl-CoA. (2E)-Octadecenoyl-CoA + NADPH + H+ <=> Stearoyl-CoA + NADP+ (R07761, EC 1.3.1.93). Catalysed by very-long-chain enoyl-CoA reductase: SAPIO_CDS0152.
Stearoyl-CoA => Oleoyl-CoA. Stearoyl-CoA + 2 Ferrocytochrome b5 + Oxygen + 2 H+ <=> Oleoyl-CoA + 2 Ferricytochrome b5 + 2 H2O (R02222, EC 1.14.19.1). Catalysed by stearoyl-CoA desaturase (Delta-9 desaturase): SAPIO_CDS7142.
Links Oleoyl-CoA and Linoleoyl-CoA. Oleoyl-CoA + 2 Ferrocytochrome b5 + Oxygen + 2 H+ <=> Linoleoyl-CoA + 2 Ferricytochrome b5 + 2 H2O (R11043, EC 1.14.19.6). Catalysed by omega-6 fatty acid desaturase / acyl-lipid omega-6 desaturase (Delta-12 desaturase): SAPIO_CDS0643.
Links Linoleoyl-CoA and (9Z,12Z,15Z)-Octadecatrienoyl-CoA. Linoleoyl-CoA + 2 Ferrocytochrome b5 + Oxygen + 2 H+ <=> (9Z,12Z,15Z)-Octadecatrienoyl-CoA + 2 Ferricytochrome b5 + 2 H2O (R12205, EC 1.14.19.-). Catalysed by bifunctional Delta-12/omega-3 fatty acid desaturase: SAPIO_CDS7954.
Palmitoyl-CoA => Palmitoleoyl-CoA. Palmitoyl-CoA + 2 Ferrocytochrome b5 + Oxygen + 2 H+ <=> Palmitoleoyl-CoA + 2 Ferricytochrome b5 + 2 H2O (R12173, EC 1.14.19.1). Catalysed by stearoyl-CoA desaturase (Delta-9 desaturase): SAPIO_CDS7142.

The pathway described above: Biosynthesis of unsaturated fatty acids - Scedosporium apiospermum
KEGG pathway sapo01040
Class: Metabolism > Lipid metabolism

[Modules complete in this genome]
Fatty acid elongation in endoplasmic reticulum (M00415)
